Pathway: Lysine degradation - Calothrix sp. NIES-2098
KEGG pathway caln00310
Organism: Calothrix sp. NIES-2098 (Prokaryotes > Bacteria > Cyanobacteriota > Calothrix)
Genes are placed on KEGG's reference pathway by orthology. The organism may not use every step.
Class: Metabolism > Amino acid metabolism

## Reactions
- 5-Oxopentanoate <=> Glutarate. 5-Oxopentanoate + NAD+ + H2O <=> Glutarate + NADH + H+ (R02401, EC 1.2.1.20). Catalysed by succinate-semialdehyde dehydrogenase / glutarate-semialdehyde dehydrogenase: NIES2098_44770.
- (S)-2-Hydroxyglutarate => 2-Oxoglutarate. (S)-2-Hydroxyglutarate + Quinone <=> 2-Oxoglutarate + Hydroquinone (R12217, EC 1.1.5.13). Catalysed by (S)-2-hydroxyglutarate dehydrogenase: NIES2098_66360.
- Acetoacetyl-CoA => Acetyl-CoA. 2 Acetyl-CoA <=> CoA + Acetoacetyl-CoA (R00238, EC 2.3.1.9). Catalysed by acetyl-CoA C-acetyltransferase: NIES2098_16240.
- Enzyme N6-(dihydrolipoyl)lysine => Enzyme N6-(lipoyl)lysine. Enzyme N6-(dihydrolipoyl)lysine + NAD+ <=> Enzyme N6-(lipoyl)lysine + NADH + H+ (R07618, EC 1.8.1.4). Catalysed by dihydrolipoyl dehydrogenase: NIES2098_12160.
- 4-Trimethylammoniobutanal => 4-Trimethylammoniobutanoate. 4-Trimethylammoniobutanal + NAD+ + H2O <=> 4-Trimethylammoniobutanoate + NADH + H+ (R03283, EC 1.2.1.3). Catalysed by aldehyde dehydrogenase (NAD+): NIES2098_40210, NIES2098_58610.
